Organism: Capsicum annuum
Source: MapMan bin assignment (PLAZA 5.0)

Genes assigned to this bin (1):
- CAN.G588.15

MapMan bin: Protein biosynthesis > ribosome biogenesis > large ribosomal subunit (LSU) > LSU processome > pre-60S ribosomal subunit nuclear assembly > PES-BOP1-WDR12 (PeBoW) complex > component WDR12
Identifier: 17.1.2.2.1.10.3
Parent bin: Protein biosynthesis > ribosome biogenesis > large ribosomal subunit (LSU) > LSU processome > pre-60S ribosomal subunit nuclear assembly > PES-BOP1-WDR12 (PeBoW) complex
